A KEGG organism pathway
Organism: Gekko japonicus (Schlegel's Japanese gecko) (Eukaryotes > Animals > Reptiles > Squamata)
Derived from the reference map by orthology, which does not show that the pathway is active here.

Interactions and regulation (reference wiring, genes placed by orthology):
* EGF activates EGFR.
* EGFR activates PLCG1/PLCG2/107121439 [PLCG1], 107111494 [STAT5B], CRKL/CRK/107117460 [CRK] and SHC1 group (SHC1, SHC2, SHC3, SHC4) by phosphorylation.
* EGFR activates SRC and GRB2.
* PLCG1/PLCG2/107121439 [PLCG1] is linked to CAMK2B group (CAMK2B, CAMK2A, 107110299 [CAMK2], 107122036 [CAMK2]) via D-myo-Inositol 1,4,5-trisphosphate.
* PLCG1/PLCG2/107121439 [PLCG1] is linked to PRKCG/107106337 [PRKCB] via Diacylglycerol.
* CRKL/CRK/107117460 [CRK] activates ABL1/ABL2.
* SHC1 group activates GRB2.
* GRB2 activates SOS1/107122628 [SOS].
* SOS1/107122628 [SOS] activates HRAS/KRAS/107116614 [KRAS].
* HRAS/KRAS/107116614 [KRAS] activates BRAF group (BRAF, RAF1, ARAF, 107120717 [ARAF]).
* BRAF group activates MAP2K1/MAP2K2 by phosphorylation.
* MAP2K1/MAP2K2 activates MAPK1/MAPK3 by phosphorylation.
* MAPK1/MAPK3 activates MYC and ELK1 by phosphorylation.
* GRB2 activates GAB1.
* GAB1 activates PIK3CD group (PIK3CD, PIK3CB, PIK3CA, PIK3R1, PIK3R3, PIK3R2, 107118085 [PIK3CA_B_D]).
* PIK3CD group is linked to AKT2/AKT1/107121519 [AKT] via Phosphatidylinositol-3,4,5-trisphosphate.
* AKT2/AKT1/107121519 [AKT] activates MTOR by phosphorylation.
* AKT2/AKT1/107121519 [AKT] inhibits BAD, GSK3B and CDKN1A/107111179 [CDKN1A] by phosphorylation.
* MTOR activates 107121293 [RPS6KB]/107123110 [RPS6KB] by phosphorylation.
* MTOR inhibits EIF4EBP1 by phosphorylation.
* EGFR activates PLCG1/PLCG2/107121439 [PLCG1], CBL/CBLB, 107111494 [STAT5B] and CRKL/CRK/107117460 [CRK] by phosphorylation.
* EGFR activates SRC and GRB2.
* EGFR acts indirectly on NCK2.
* NCK2 activates PAK1 group (PAK1, PAK2, PAK3, PAK5, PAK6, 107116363 [PAK4]).
* PAK1 group acts indirectly on MAP2K4/MAP2K7.
* MAP2K4/MAP2K7 activates MAPK9/107114224 [JNK]/107119264 [JNK] by phosphorylation.
* MAPK9/107114224 [JNK]/107119264 [JNK] activates JUN and ELK1 by phosphorylation.
* TGFA activates EGFR.
* AREG activates EGFR.
* BTC activates EGFR and ERBB4.
* ERBB4 activates SHC1 group by phosphorylation.
* ERBB4 activates GRB2 and PIK3CD group.
* ERBB4 activates 107111494 [STAT5B] by phosphorylation.
* HBEGF activates EGFR and ERBB4.
* 107125678 [EREG] activates EGFR and ERBB4.
* ERBB2 activates SHC1 group by phosphorylation.
* ERBB2 activates GRB2.
* NRG1 activates ERBB3 and ERBB4.
* ERBB3 activates PIK3CD group.
* NRG2 activates ERBB3 and ERBB4.
* The complex of ERBB3 + ERBB2 activates SHC1 group by phosphorylation.
* The complex of ERBB3 + ERBB2 activates GRB2.
* NRG3/107118530 [NRG3] activates ERBB4.
* NRG4 activates ERBB4.
* The complex of ERBB4 + ERBB2 activates SHC1 group by phosphorylation.
* The complex of ERBB4 + ERBB2 activates GRB2 and PIK3CD group.

Genes:
* PIK3CD (107107376): phosphatidylinositol-4,5-bisphosphate 3-kinase catalytic subunit delta [K00922; EC 2.7.1.153]
* PIK3CB (107110507): phosphatidylinositol-4,5-bisphosphate 3-kinase catalytic subunit beta [K00922; EC 2.7.1.153]
* PIK3CA (107110982): phosphatidylinositol-4,5-bisphosphate 3-kinase catalytic subunit alpha [K00922; EC 2.7.1.153]
* 107118085: phosphatidylinositol 4,5-bisphosphate 3-kinase catalytic subunit alpha isoform-like [K00922; EC 2.7.1.153]
* PLCG1 (107109685): phospholipase C gamma 1 [K01116; EC 3.1.4.11]
* 107121439: 1-phosphatidylinositol 4,5-bisphosphate phosphodiesterase gamma-1-like [K01116; EC 3.1.4.11]
* BAD (107115197): BCL2 associated agonist of cell death [K02158]
* PIK3R1 (107108905): phosphoinositide-3-kinase regulatory subunit 1 [K02649]
* PIK3R3 (107119473): phosphoinositide-3-kinase regulatory subunit 3 [K02649]
* PIK3R2 (107121678): phosphoinositide-3-kinase regulatory subunit 2 [K02649]
* HRAS (107112057): HRas proto-oncogene, GTPase [K02833]
* GSK3B (107109342): glycogen synthase kinase 3 beta [K03083; EC 2.7.11.26]
* SOS1 (107116186): SOS Ras/Rac guanine nucleotide exchange factor 1 [K03099]
* 107122628: son of sevenless [K03099]
* EGF (107122699): epidermal growth factor [K04357]
* EGFR (107119225): epidermal growth factor receptor [K04361; EC 2.7.10.1]
* GRB2 (107110018): growth factor receptor bound protein 2 [K04364]
* BRAF (107108795): B-Raf proto-oncogene, serine/threonine kinase [K04365; EC 2.7.11.1]
* RAF1 (107118023): Raf-1 proto-oncogene, serine/threonine kinase [K04366; EC 2.7.11.1]
* MAP2K1 (107121194): mitogen-activated protein kinase kinase 1 [K04368; EC 2.7.12.2]
* MAP2K2 (107118240): mitogen-activated protein kinase kinase 2 [K04369; EC 2.7.12.2]
* MAPK1 (107115252): mitogen-activated protein kinase 1 [K04371; EC 2.7.11.24]
* MAPK3 (107117455): mitogen-activated protein kinase 3 [K04371; EC 2.7.11.24]
* ELK1 (107115547): ELK1, ETS transcription factor [K04375]
* MYC (107122472): v-myc avian myelocytomatosis viral oncogene homolog [K04377]
* PAK1 (107118386): p21 (RAC1) activated kinase 1 [K04409; EC 2.7.11.1]
* PAK2 (107113978): p21 (RAC1) activated kinase 2 [K04410; EC 2.7.11.1]
* MAP2K4 (107123125): mitogen-activated protein kinase kinase 4 [K04430; EC 2.7.12.2]
* MAP2K7 (107117671): mitogen-activated protein kinase kinase 7 [K04431; EC 2.7.12.2]
* CRKL (107108519): CRK like proto-oncogene, adaptor protein [K04438]
* 107117460: C-crk adapter molecule crk [K04438]
* CRK (107119408): CRK proto-oncogene, adaptor protein [K04438]
* 107114224: mitogen-activated protein kinase 10 [K04440; EC 2.7.11.24]
* 107119264: mitogen-activated protein kinase 8 [K04440; EC 2.7.11.24]
* MAPK9 (107123710): mitogen-activated protein kinase 9 [K04440; EC 2.7.11.24]
* JUN (107111867): Jun proto-oncogene, AP-1 transcription factor subunit [K04448]
* AKT2 (107107366): AKT serine/threonine kinase 2 [K04456; EC 2.7.11.1]
* AKT1 (107108180): AKT serine/threonine kinase 1 [K04456; EC 2.7.11.1]
* 107121519: RAC-gamma serine/threonine-protein kinase [K04456; EC 2.7.11.1]
* 107110299: calcium/calmodulin-dependent protein kinase type II delta chain [K04515; EC 2.7.11.17]
* CAMK2B (107117391): calcium/calmodulin dependent protein kinase II beta [K04515; EC 2.7.11.17]
* 107122036: calcium/calmodulin-dependent protein kinase type II subunit gamma-like [K04515; EC 2.7.11.17]
* CAMK2A (107123332): calcium/calmodulin dependent protein kinase II alpha [K04515; EC 2.7.11.17]
* 107121293: ribosomal protein S6 kinase beta-2-like [K04688; EC 2.7.11.1]
* 107123110: ribosomal protein S6 kinase beta-1 [K04688; EC 2.7.11.1]
* CBL (107105501): Cbl proto-oncogene [K04707; EC 2.3.2.27]
* ERBB2 (107114744): erb-b2 receptor tyrosine kinase 2 [K05083; EC 2.7.10.1]
* ERBB3 (107108277): erb-b2 receptor tyrosine kinase 3 [K05084; EC 2.7.10.1]
* ERBB4 (107120657): erb-b2 receptor tyrosine kinase 4 [K05085; EC 2.7.10.1]
* NRG1 (107120939): neuregulin 1 [K05455]
* NRG2 (107117577): neuregulin 2 [K05456]
* NRG3 (107105720): neuregulin 3 [K05457]
* 107118530: neuregulin 3 [K05457]
* NRG4 (107109039): neuregulin 4 [K05458]
* SRC (107109696): SRC proto-oncogene, non-receptor tyrosine kinase [K05704; EC 2.7.10.2]
* PAK3 (107106346): p21 (RAC1) activated kinase 3 [K05733; EC 2.7.11.1]
* 107116363: serine/threonine-protein kinase PAK 4-like [K05734; EC 2.7.11.1]
* PAK6 (107119643): p21 (RAC1) activated kinase 6 [K05735; EC 2.7.11.1]
* PAK5 (107123895): p21 (RAC1) activated kinase 5 [K05736; EC 2.7.11.1]
* PLCG2 (107105783): phospholipase C gamma 2 [K05859; EC 3.1.4.11]
* SHC1 (107117081): SHC adaptor protein 1 [K06279]
* ABL1 (107108928): ABL proto-oncogene 1, non-receptor tyrosine kinase [K06619; EC 2.7.10.2]
* 107111179: cyclin-dependent kinase inhibitor 1-like [K06625]
* CDKN1A (107117358): cyclin dependent kinase inhibitor 1A [K06625]
* MTOR (107108920): mechanistic target of rapamycin [K07203; EC 2.7.11.1]
* EIF4EBP1 (107108168): eukaryotic translation initiation factor 4E binding protein 1 [K07205]
* KRAS (107106941): KRAS proto-oncogene, GTPase [K07827]
* 107116614: GTPase KRas [K07827]
* HBEGF (107119740): heparin binding EGF like growth factor [K08523]
* TGFA (107118762): transforming growth factor alpha [K08774]
* ARAF (107119310): A-Raf proto-oncogene, serine/threonine kinase [K08845; EC 2.7.11.1]
* 107120717: serine/threonine-protein kinase A-Raf-like [K08845; EC 2.7.11.1]
* ABL2 (107120711): ABL proto-oncogene 2, non-receptor tyrosine kinase [K08887; EC 2.7.10.2]
* GAB1 (107120271): GRB2 associated binding protein 1 [K09593]
* AREG (107106759): amphiregulin [K09782]
* BTC (107117242): betacellulin [K09783]
* 107125678: epiregulin [K09784]
* 107111494: signal transducer and activator of transcription 5B [K11224]
* SHC2 (107110440): SHC adaptor protein 2 [K17447]
* SHC3 (107108634): SHC adaptor protein 3 [K17448]
* SHC4 (107124453): SHC adaptor protein 4 [K17449]
* 107106337: protein kinase C beta type-like [K19662; EC 2.7.11.13]
* PRKCG (107113125): protein kinase C gamma [K19663; EC 2.7.11.13]
* NCK2 (107125087): NCK adaptor protein 2 [K19862]
* CBLB (107121592): Cbl proto-oncogene B [K22517; EC 2.3.2.27]

This pathway is ErbB signaling pathway - Gekko japonicus (Schlegel's Japanese gecko).
KEGG pathway gja04012
Class: Environmental Information Processing > Signal transduction

The ErbB family of receptor tyrosine kinases (RTKs) couples binding of extracellular growth factor ligands to intracellular signaling pathways regulating diverse biologic responses, including proliferation, differentiation, cell motility, and survival. Ligand binding to the four closely related members of this RTK family -epidermal growth factor receptor (EGFR, also known as ErbB-1 or HER1), ErbB-2 (HER2), ErbB-3 (HER3), and ErbB-4 (HER4)-induces the formation of receptor homo- and heterodimers and the activation of the intrinsic kinase domain, resulting in phosphorylation on specific tyrosine residues (pY) within the cytoplasmic tail. Signaling effectors containing binding pockets for pY-containing peptides are recruited to activated receptors and induce the various signaling pathways. The Shc- and/or Grb2-activated mitogen-activated protein kinase (MAPK) pathway is a common target downstream of all ErbB receptors. Similarly, the phosphatidylinositol-3-kinase (PI-3K) pathway is directly or indirectly activated by most ErbBs. Several cytoplasmic docking proteins appear to be recruited by specific ErbB receptors and less exploited by others. These include the adaptors Crk, Nck, the phospholipase C gamma (PLCgamma), the intracellular tyrosine kinase Src, or the Cbl E3 ubiquitin protein ligase.
